beta-Alanine metabolism - Shewanella maritima
KEGG pathway smai00410
Organism: Shewanella maritima (Prokaryotes > Bacteria > other Gammaproteobacteria > Shewanella)
Derived from the reference map by orthology, which does not show that the pathway is active here.
Class: Metabolism > Metabolism of other amino acids

Reactions:
Propenoyl-CoA <=> 3-Hydroxypropionyl-CoA. 3-Hydroxypropionyl-CoA <=> Propenoyl-CoA + H2O (R03045, EC 4.2.1.17). Catalysed by 3-hydroxyacyl-CoA dehydrogenase / enoyl-CoA hydratase / 3-hydroxybutyryl-CoA epimerase: fadJ (EXU30_16505); 3-hydroxyacyl-CoA dehydrogenase / enoyl-CoA hydratase / 3-hydroxybutyryl-CoA epimerase / enoyl-CoA isomerase: fadB (EXU30_10425).
3-Oxopropanoate => Acetyl-CoA. 3-Oxopropanoate + CoA + NAD+ <=> Acetyl-CoA + CO2 + NADH + H+ (R00705, EC 1.2.1.18, 1.2.1.27). Catalysed by malonate-semialdehyde dehydrogenase (acetylating) / methylmalonate-semialdehyde dehydrogenase: EXU30_17500.
3-Oxopropanoate => Acetyl-CoA. 3-Oxopropanoate + CoA + NADP+ <=> Acetyl-CoA + CO2 + NADPH + H+ (R00706, EC 1.2.1.18). Catalysed by malonate-semialdehyde dehydrogenase (acetylating) / methylmalonate-semialdehyde dehydrogenase: EXU30_17500.
beta-Alanine => Pantothenate. ATP + (R)-Pantoate + beta-Alanine <=> AMP + Diphosphate + Pantothenate (R02473, EC 6.3.2.1). Catalysed by pantoate--beta-alanine ligase: EXU30_06365.
